Acetyl-CoA biosynthesis in Rhodopirellula islandica

Class: Metabolic intermediate biosynthesis. Proteins placed by automatic annotation (unreviewed entries).

Sub-pathway: acetyl-CoA from acetate
Step 1 of 2: acetate kinase (EC 2.7.2.1). Genes: ackA (RISK_005177, A0A0J1B8V8), ackA (RISK_003008, A0A0J1BEQ9)
  acetate + ATP = acetyl phosphate + ADP [RHEA:11352]
Step 2 of 2: phosphate acetyltransferase (EC 2.3.1.8). Genes: RISK_003009 (A0A0J1BES8)
  acetyl-CoA + phosphate = acetyl phosphate + CoA [RHEA:19521]
